3-deoxy-D-manno-octulosonate biosynthesis in Mangrovibacterium diazotrophicum

Class: Carbohydrate biosynthesis. Proteins placed by automatic annotation (unreviewed entries).

Sub-pathway: 3-deoxy-D-manno-octulosonate from D-ribulose 5-phosphate
Step 2 of 3: 3-deoxy-8-phosphooctulonate synthase (EC 2.5.1.55). Genes: BC643_0286 (A0A419W3A1)
  D-arabinose 5-phosphate + phosphoenolpyruvate + H2O = 3-deoxy-alpha-D-manno-2-octulosonate-8-phosphate + phosphate [RHEA:14053]
